Tyrosine metabolism - Pseudomyxococcus hansupus
KEGG pathway mym00350
Organism: Pseudomyxococcus hansupus (Prokaryotes > Bacteria > Myxococcota > Pseudomyxococcus)
Projected from a reference pathway through KEGG orthologs, so not all of it need apply to this organism.
Only part of this genome's gene assignments is listed here.
Class: Metabolism > Amino acid metabolism

## Tyrosine degradation, tyrosine => homogentisate (module M00044, partly present)
1. L-Tyrosine <=> 3-(4-Hydroxyphenyl)pyruvate. L-Tyrosine + 2-Oxoglutarate <=> 3-(4-Hydroxyphenyl)pyruvate + L-Glutamate (R00734, EC 2.6.1.1, 2.6.1.9). Catalysed by aspartate aminotransferase: A176_003560, A176_006496; histidinol-phosphate aminotransferase: A176_002672, A176_002870.
2. 3-(4-Hydroxyphenyl)pyruvate => Homogentisate. 3-(4-Hydroxyphenyl)pyruvate + Oxygen <=> Homogentisate + CO2 (R02521, EC 1.13.11.27). Catalysed by 4-hydroxyphenylpyruvate dioxygenase: A176_004249.
3. Homogentisate => 4-Maleylacetoacetate. Homogentisate + Oxygen <=> 4-Maleylacetoacetate (R02519, EC 1.13.11.5). Catalysed by homogentisate 1,2-dioxygenase: A176_004248.
4. 4-Maleylacetoacetate <=> 4-Fumarylacetoacetate (R03181, EC 5.2.1.2). Catalysed by maleylacetoacetate isomerase: A176_000553.
5. 4-Fumarylacetoacetate => Acetoacetate + Fumarate. Acetoacetate + Fumarate <=> 4-Fumarylacetoacetate + H2O (R01364, EC 3.7.1.2). Catalysed by fumarylacetoacetate (FAA) hydrolase: A176_000552.

## Further reactions
Tyramine => 4-Hydroxyphenylacetaldehyde. Tyramine + H2O + Oxygen <=> 4-Hydroxyphenylacetaldehyde + Ammonia + Hydrogen peroxide (R02382, EC 1.4.3.4). Catalysed by monoamine oxidase: A176_001960.
4-Hydroxyphenylacetate => 3,4-Dihydroxyphenylacetate. 4-Hydroxyphenylacetate + Oxygen + NADH + H+ <=> 3,4-Dihydroxyphenylacetate + NAD+ + H2O (R02698, EC 1.14.14.9). Catalysed by flavin reductase (NADH): A176_002062.
4-Hydroxyphenylacetaldehyde => 4-Hydroxyphenylethanol. 4-Hydroxyphenylethanol + NAD+ <=> 4-Hydroxyphenylacetaldehyde + NADH + H+ (R04304, EC 1.1.1.90). Catalysed by aryl-alcohol dehydrogenase: A176_003260, A176_005335.
Succinate semialdehyde => Succinate. Succinate semialdehyde + NAD+ + H2O <=> Succinate + NADH + H+ (R00713, EC 1.2.1.16). Catalysed by succinate-semialdehyde dehydrogenase / glutarate-semialdehyde dehydrogenase: A176_006407.
Succinate semialdehyde => Succinate. Succinate semialdehyde + NADP+ + H2O <=> Succinate + NADPH + H+ (R00714, EC 1.2.1.16, 1.2.1.79). Catalysed by succinate-semialdehyde dehydrogenase / glutarate-semialdehyde dehydrogenase: A176_006407.
Dopamine => 3,4-Dihydroxyphenylacetaldehyde. Dopamine + H2O + Oxygen <=> 3,4-Dihydroxyphenylacetaldehyde + Ammonia + Hydrogen peroxide (R04300, EC 1.4.3.4). Catalysed by monoamine oxidase: A176_001960.
3-Methoxytyramine => 3-Methoxy-4-hydroxyphenylacetaldehyde. 3-Methoxytyramine + H2O + Oxygen <=> 3-Methoxy-4-hydroxyphenylacetaldehyde + Hydrogen peroxide + Ammonia (R04890, EC 1.4.3.4). Catalysed by monoamine oxidase: A176_001960.
L-Noradrenaline => 3,4-Dihydroxymandelaldehyde. L-Noradrenaline + H2O + Oxygen <=> 3,4-Dihydroxymandelaldehyde + Ammonia + Hydrogen peroxide (R02532, EC 1.4.3.4). Catalysed by monoamine oxidase: A176_001960.
L-Normetanephrine => 3-Methoxy-4-hydroxyphenylglycolaldehyde. L-Normetanephrine + H2O + Oxygen <=> 3-Methoxy-4-hydroxyphenylglycolaldehyde + Ammonia + Hydrogen peroxide (R04893, EC 1.4.3.4). Catalysed by monoamine oxidase: A176_001960.
L-Adrenaline => 3,4-Dihydroxymandelaldehyde. L-Adrenaline + H2O + Oxygen <=> 3,4-Dihydroxymandelaldehyde + Methylamine + Hydrogen peroxide (R02919, EC 1.4.3.4). Catalysed by monoamine oxidase: A176_001960.
L-Metanephrine => 3-Methoxy-4-hydroxyphenylglycolaldehyde. L-Metanephrine + H2O + Oxygen <=> 3-Methoxy-4-hydroxyphenylglycolaldehyde + Hydrogen peroxide + Methylamine (R04894, EC 1.4.3.4). Catalysed by monoamine oxidase: A176_001960.
3-Hydroxyphenylacetate => 3,4-Dihydroxyphenylacetate. 3-Hydroxyphenylacetate + Oxygen + NADH + H+ <=> 3,4-Dihydroxyphenylacetate + NAD+ + H2O (R03299, EC 1.14.14.9). Catalysed by flavin reductase (NADH): A176_002062.
3,4-Dihydroxyphenylethyleneglycol <=> 3,4-Dihydroxymandelaldehyde. 3,4-Dihydroxyphenylethyleneglycol + NAD+ <=> 3,4-Dihydroxymandelaldehyde + NADH + H+ (R04880, EC 1.1.1.1). Catalysed by S-(hydroxymethyl)glutathione dehydrogenase / alcohol dehydrogenase: A176_004896; alcohol dehydrogenase, propanol-preferring: A176_006538.
